Coenzyme A biosynthesis in Streptomyces luteolifulvus

Class: Cofactor biosynthesis. Proteins placed by automatic annotation (unreviewed entries).

Sub-pathway: CoA from (R)-pantothenate
Step 1 of 5: pantothenate kinase (EC 2.7.1.33). Genes: coaX (F7R91_29950, A0A6H9UTN5), coaA (F7R91_16805, A0A6H9V0U4)
  (R)-pantothenate + ATP = (R)-4'-phosphopantothenate + ADP + H(+) [RHEA:16373]
Step 3 of 5: phosphopantothenoylcysteine decarboxylase (EC 4.1.1.36); phosphopantothenate--cysteine ligase (CTP) (EC 6.3.2.5). Genes: coaBC (F7R91_01985, A0A6H9V8U4)
  N-[(R)-4-phosphopantothenoyl]-L-cysteine + H(+) = (R)-4'-phosphopantetheine + CO2 [RHEA:16793]
  (R)-4'-phosphopantothenate + L-cysteine + CTP = N-[(R)-4-phosphopantothenoyl]-L-cysteine + CMP + diphosphate + H(+) [RHEA:19397]
Step 4 of 5: pantetheine-phosphate adenylyltransferase (EC 2.7.7.3). Genes: coaD (F7R91_24815, A0A6H9UV14)
  (R)-4'-phosphopantetheine + ATP + H(+) = 3'-dephospho-CoA + diphosphate [RHEA:19801]
Step 5 of 5: dephospho-CoA kinase (EC 2.7.1.24). Genes: coaE (F7R91_18490, A0A6H9UZG2)
  3'-dephospho-CoA + ATP = ADP + CoA + H(+) [RHEA:18245]
